Phospholipid metabolism in Clostridium paraputrificum

Class: Lipid metabolism. Proteins placed by automatic annotation (unreviewed entries).

Member: acyl phosphate:glycerol-3-phosphate acyltransferase (EC 2.3.1.275). Genes: plsY (CP373A1_02470, A0A174T5V2)
  an acyl phosphate + sn-glycerol 3-phosphate = a 1-acyl-sn-glycero-3-phosphate + phosphate [RHEA:34075]
Member: phosphate acyltransferase (EC 2.3.1.274). Genes: plsX (CP373A1_07015, A0A174VPY4)
  a fatty acyl-[ACP] + phosphate = an acyl phosphate + holo-[ACP] [RHEA:42292]
